# Protein export - Actinotignum timonense
KEGG pathway atim03060
Organism: Actinotignum timonense (Prokaryotes > Bacteria > Actinomycetota > Actinotignum)
Genes are placed on KEGG's reference pathway by orthology. The organism may not use every step.
Class: Genetic Information Processing > Folding, sorting and degradation

Genes
* secY (CYJ17_0008630): preprotein translocase subunit SecY [K03076]
* secE (CYJ17_0008825): preprotein translocase subunit SecE [K03073]
* secG (CYJ17_0006980): preprotein translocase subunit SecG [K03075]
* secD (CYJ17_0007435): protein translocase subunit SecD [K03072]
* secF (CYJ17_0007430): protein translocase subunit SecF [K03074]
* CYJ17_0007440: preprotein translocase subunit YajC [K03210]
* yidC (CYJ17_0002220): membrane protein insertase YidC [K03217]
* secA (CYJ17_0003830): preprotein translocase subunit SecA [K03070; EC 7.4.2.8]
* ffh (CYJ17_0005420): signal recognition particle protein [K03106; EC 3.6.5.4]
* ftsY (CYJ17_0005415): signal recognition particle-docking protein FtsY [K03110]
* lepB (CYJ17_0005455): signal peptidase I [K03100; EC 3.4.21.89]
* lspA (CYJ17_0005865): signal peptidase II [K03101; EC 3.4.23.36]
